A KEGG organism pathway
Organism: Methanohalophilus portucalensis (Prokaryotes > Archaea > Methanobacteriota > Methanohalophilus)
Genes are placed on KEGG's reference pathway by orthology. The organism may not use every step.

Reaction sequence 1 (genes listed for only part of it):
Step 1: Acetyl-CoA => Pyruvate. 2 Reduced ferredoxin + Acetyl-CoA + CO2 + 2 H+ <=> 2 Oxidized ferredoxin + Pyruvate + CoA (R01196, EC 1.2.7.1, 1.2.7.11). Catalysed by pyruvate ferredoxin oxidoreductase alpha subunit: porA (BKM01_06715); pyruvate ferredoxin oxidoreductase beta subunit: BKM01_06720; pyruvate ferredoxin oxidoreductase delta subunit: BKM01_06710; pyruvate ferredoxin oxidoreductase gamma subunit: BKM01_06705; 2-oxoglutarate/2-oxoacid ferredoxin oxidoreductase subunit alpha: BKM01_07715; 2-oxoglutarate/2-oxoacid ferredoxin oxidoreductase subunit beta: BKM01_07720.
Step 2: Pyruvate => Phosphoenolpyruvate. ATP + Pyruvate + H2O <=> AMP + Phosphoenolpyruvate + Orthophosphate (R00199, EC 2.7.9.2). Catalysed by pyruvate, water dikinase: BKM01_04850. Alternatively: ATP + Pyruvate + Orthophosphate <=> AMP + Phosphoenolpyruvate + Diphosphate (R00206, EC 2.7.9.1). Catalysed by pyruvate, orthophosphate dikinase: BKM01_08300.
Step 3: Phosphoenolpyruvate => Oxaloacetate. Orthophosphate + Oxaloacetate <=> H2O + Phosphoenolpyruvate + CO2 (R00345, EC 4.1.1.31). Catalysed by phosphoenolpyruvate carboxylase: BKM01_08340.
Alternative to steps 2-3: Pyruvate => Oxaloacetate. ATP + Pyruvate + HCO3- <=> ADP + Orthophosphate + Oxaloacetate (R00344, EC 6.4.1.1). Catalysed by pyruvate carboxylase subunit A: BKM01_08155; pyruvate carboxylase subunit B: BKM01_08150.
Step 4: Oxaloacetate => (S)-Malate. (S)-Malate + NAD+ <=> Oxaloacetate + NADH + H+ (R00342, EC 1.1.1.37). Catalysed by malate dehydrogenase: BKM01_04160.
Step 5: (S)-Malate <=> Fumarate. (S)-Malate <=> Fumarate + H2O (R01082, EC 4.2.1.2). Catalysed by fumarate hydratase subunit alpha: BKM01_03370; fumarate hydratase subunit beta: BKM01_03375.
Step 6: Fumarate <=> Succinate. Quinone + Succinate <=> Hydroquinone + Fumarate (R02164, EC 1.3.5.1). Catalysed by succinate dehydrogenase flavoprotein subunit: BKM01_09765; succinate dehydrogenase iron-sulfur subunit: BKM01_09760.
Step 7: Succinate => Succinyl-CoA. Reaction R00405. No gene is listed for this step.
Step 8: Succinyl-CoA => 2-Oxoglutarate. 2 Reduced ferredoxin + Succinyl-CoA + CO2 + 2 H+ <=> 2 Oxidized ferredoxin + 2-Oxoglutarate + CoA (R01197, EC 1.2.7.11, 1.2.7.3). Catalysed by 2-oxoglutarate/2-oxoacid ferredoxin oxidoreductase subunit alpha: BKM01_07715; 2-oxoglutarate/2-oxoacid ferredoxin oxidoreductase subunit beta: BKM01_07720.
Step 9: 2-Oxoglutarate => Isocitrate. Reaction R00267. No gene is listed for this step.
Step 10: Isocitrate => cis-Aconitate. Isocitrate <=> cis-Aconitate + H2O (R01900, EC 4.2.1.3). Catalysed by aconitate hydratase: BKM01_07375.
Step 11: cis-Aconitate => Citrate. Citrate <=> cis-Aconitate + H2O (R01325, EC 4.2.1.3). Catalysed by aconitate hydratase: BKM01_07375.
Step 12: Citrate => (3S)-Citryl-CoA. Reaction R01322. No gene is listed for this step.
Step 13: (3S)-Citryl-CoA => Oxaloacetate + Acetyl-CoA. Reaction R00354. No gene is listed for this step.

Further reactions:
Acetoacetyl-CoA => Acetyl-CoA. 2 Acetyl-CoA <=> CoA + Acetoacetyl-CoA (R00238, EC 2.3.1.9). Catalysed by acetyl-CoA C-acetyltransferase: BKM01_05645.
10-Formyltetrahydrofolate => 5,10-Methenyltetrahydrofolate. 5,10-Methenyltetrahydrofolate + H2O <=> 10-Formyltetrahydrofolate + H+ (R01655, EC 3.5.4.9). Catalysed by methylenetetrahydrofolate dehydrogenase (NADP+) / methenyltetrahydrofolate cyclohydrolase: BKM01_00115.
5,10-Methenyltetrahydrofolate => 5,10-Methylenetetrahydrofolate. 5,10-Methylenetetrahydrofolate + NADP+ <=> 5,10-Methenyltetrahydrofolate + NADPH (R01220, EC 1.5.1.5). Catalysed by methylenetetrahydrofolate dehydrogenase (NADP+) / methenyltetrahydrofolate cyclohydrolase: BKM01_00115.
5,10-Methylenetetrahydrofolate => 5-Methyltetrahydrofolate. 5-Methyltetrahydrofolate + NAD+ <=> 5,10-Methylenetetrahydrofolate + NADH + H+ (R07168, EC 1.5.1.54). Catalysed by methylenetetrahydrofolate reductase (NADH): BKM01_00165.
CO + 5-Methyltetrahydrofolate => Acetyl-CoA + Tetrahydrofolate. Tetrahydrofolate + Acetyl-CoA <=> 5-Methyltetrahydrofolate + CoA + CO (R10243, EC 2.1.1.258, 2.3.1.169). Catalysed by acetyl-CoA decarbonylase/synthase, CODH/ACS complex subunit delta: BKM01_03930; acetyl-CoA decarbonylase/synthase, CODH/ACS complex subunit gamma: BKM01_03925.
Acetate => Acetyl-CoA. ATP + Acetate + CoA <=> AMP + Diphosphate + Acetyl-CoA (R00235, EC 6.2.1.1). Catalysed by acetyl-CoA synthetase: BKM01_03050, BKM01_04775.

Compounds on the reference map, across all species:
CO2; Pyruvate; Acetyl-CoA; 2-Oxoglutarate; Acetate; Oxaloacetate; Succinate; Glyoxylate; Formate; Phosphoenolpyruvate; Malonyl-CoA; Succinyl-CoA; Propanoyl-CoA; Tetrahydrofolate; Fumarate; 5,10-Methylenetetrahydrofolate; (S)-Malate; Citrate; 3-Oxopropanoate; Acetyl phosphate; Succinate semialdehyde; 10-Formyltetrahydrofolate; CO; HCO3-; Isocitrate; Acetoacetyl-CoA; cis-Aconitate; 5-Methyltetrahydrofolate; 5,10-Methenyltetrahydrofolate; (3S)-Citryl-CoA; (S)-Methylmalonyl-CoA; Crotonoyl-CoA; Propenoyl-CoA; 4-Hydroxybutanoic acid; (3S)-Citramalyl-CoA; 3-Hydroxypropanoate; (S)-3-Hydroxybutanoyl-CoA; (R)-Methylmalonyl-CoA; L-Malyl-CoA; 3-Hydroxypropionyl-CoA; L-erythro-3-Methylmalyl-CoA; 2-Methylfumaryl-CoA; 4-Hydroxybutyryl-CoA; 3-Methylfumaryl-CoA

Name of this pathway: Carbon fixation pathways in prokaryotes - Methanohalophilus portucalensis
KEGG pathway mpot00720
Class: Metabolism > Energy metabolism

Carbon fixation is an important pathway for autotrophs living in various environments. Plants and cyanobacteria fix CO2 as organic compounds using solar energy mainly by the reductive pentose phosphate cycle (also called Calvin cycle, Calvin-Benson cycle, or Calvin-Benson-Bassham cycle). There are, at least, five additional carbon fixation pathways known to exist in autotrophic bacteria and archaea, which differ in reducing compounds, energy source, and oxygen sensitivity of enzymes. (i) The reductive citric acid cycle (Arnon-Buchanan cycle) is found in microaerophiles and anaerobes, such as green sulfur bacteria. In one complete turn of this cycle, four molecules of CO2 are fixed by the enzymes that are sensitive to oxygen, resulting in the production of one molecule of oxaloacetate, which is itself an intermediate of the cycle. (ii) The reductive acetyl-CoA pathway (Wood-Ljungdahl pathway) is found in strictly anaerobic bacteria and archaea (Proteobacteria, Planctomycetes, Spirochaetes, and Euryarchaeota), some of which are methane-forming. A bifunctional enzyme, carbon monoxide dehydrogenase/acetyl-CoA synthase, catalyzes the reactions from CO2 to CO and from CO2 to a methyl group, and then to generate acetyl-CoA. (iii) The 3-hydroxypropionate bicycle is found in some green non-sulphur bacteria of the family Chloroflexaceae. In one complete turn of this bicycle, three molecules of bicarbonate are converted into one molecule of pyruvate. In addition, this bicycle provides the secondary benefit of useful intermediates for biosynthesis: acetyl-CoA, glyoxylate, and succinyl-CoA. (iv) The hydroxypropionate-hydroxybutyrate cycle is found in aerobic Crenarchaeota, Acidianus, Metallosphaera, and Sulfolobales. Some of the intermediates and the carboxylation reactions are the same as in the 3-hydroxypropionate bicycle. One complete turn of this cycle generates two molecules of acetyl-CoA, one of which is reutilized in the the cycle and the other is removed for cell material biosynthesis. (v) The dicarboxylate-hydroxybutyrate cycle was named after its intermediates: succinate (a kind of dicarboxylate) and hydroxybutyrate. This cycle has been found only in Ignicoccus hospitals, a strictly anaerobic hyperthermophilic archaea. Recent genome study suggests that this cycle may exist in Desulfurococcales (to which Ignicoccus belongs) and Thermoproteales (a taxon close to the origin of archaea). The first half of the cycle, from acetyl-CoA to succinate-CoA, corresponds to the reductive citric acid cycle and the latter half of the cycle, from succinate-CoA to two molecules of acetyl-CoA, corresponds to the hydroxypropionate-hydroxybutyrate cycle.

Related pathways:
Carbon fixation by Calvin cycle
